Organism: Segatella salivae DSM 15606. Proteins placed by automatic annotation (unreviewed entries).

Member: beta-ketoacyl-[acyl-carrier-protein] synthase III (EC 2.3.1.180). Genes: fabHA (HMPREF9420_2208, E6MRU0)
  malonyl-[ACP] + acetyl-CoA + H(+) = 3-oxobutanoyl-[ACP] + CO2 + CoA [RHEA:12080]
Member: 3-oxoacyl-[acyl-carrier-protein] reductase (EC 1.1.1.100). Genes: fabG (HMPREF9420_0926, E6MN58)
  a (3R)-hydroxyacyl-[ACP] + NADP(+) = a 3-oxoacyl-[ACP] + NADPH + H(+) [RHEA:17397]
Member: beta-ketoacyl-[acyl-carrier-protein] synthase I (EC 2.3.1.41); beta-ketoacyl-[acyl-carrier-protein] synthase II (EC 2.3.1.179). Genes: fabF (HMPREF9420_1699, E6MQD1)
  a fatty acyl-[ACP] + malonyl-[ACP] + H(+) = a 3-oxoacyl-[ACP] + holo-[ACP] + CO2 [RHEA:22836]
  (9Z)-hexadecenoyl-[ACP] + malonyl-[ACP] + H(+) = 3-oxo-(11Z)-octadecenoyl-[ACP] + holo-[ACP] + CO2 [RHEA:55040]
Other members. Genes: acpP (HMPREF9420_1700, E6MQD2), acpP (HMPREF9420_2711, E6MT93)

Pathway: fatty acid biosynthesis (lipid metabolism) in Segatella salivae DSM 15606.
